Arginine biosynthesis in Achromobacter xylosoxidans A8

Genome GCF_000165835.1 (Betaproteobacteria); 12 of 12 orthologous groups present.

- ArgA, N-acetylglutamate synthase (COG1246; EC 2.3.1.1): AXYL_RS09965 (WP_013392665.1, 452 aa), AXYL_RS18790 (WP_013394429.1, 307 aa)
  L-glutamate + acetyl-CoA = N-acetyl-L-glutamate + CoA + H(+)
- ArgJ, Glutamate N-acetyltransferase (ornithine transacetylase) (COG1364; EC 2.3.1.1;EC 2.3.1.35): AXYL_RS02845 (WP_013391325.1, 408 aa)
  L-glutamate + acetyl-CoA = N-acetyl-L-glutamate + CoA + H(+); N(2)-acetyl-L-ornithine + L-glutamate = N-acetyl-L-glutamate + L-ornithine
- ArgB, N-acetylglutamate kinase (COG0548; EC 2.7.2.8): AXYL_RS09965 (WP_013392665.1, 452 aa), AXYL_RS30495 (WP_013396740.1, 300 aa)
  N-acetyl-L-glutamate + ATP = N-acetyl-L-glutamyl 5-phosphate + ADP
- ArgC, N-acetyl-gamma-glutamylphosphate reductase (COG0002; EC 1.2.1.38): AXYL_RS03305 (WP_013391413.1, 354 aa), AXYL_RS15095 (WP_013393673.1, 310 aa)
  N-acetyl-L-glutamate 5-semialdehyde + phosphate + NADP(+) = N-acetyl-L-glutamyl 5-phosphate + NADPH + H(+)
- ArgD, Acetylornithine aminotransferase (COG0160; EC 2.6.1.11): AXYL_RS10650 (WP_013392798.1, 435 aa), AXYL_RS14130 (WP_013393477.1, 452 aa), AXYL_RS22135 (WP_013395096.1, 421 aa), AXYL_RS26520 (WP_013395961.1, 442 aa)
  N(2)-acetyl-L-ornithine + 2-oxoglutarate = N-acetyl-L-glutamate 5-semialdehyde + L-glutamate
- ArgD, Acetylornithine aminotransferase (COG4992; EC 2.6.1.11;EC 2.6.1.17): AXYL_RS00395 (WP_013390842.1, 397 aa), AXYL_RS09810 (WP_013392634.1, 393 aa), AXYL_RS16360 (WP_013393930.1, 411 aa)
  N(2)-acetyl-L-ornithine + 2-oxoglutarate = N-acetyl-L-glutamate 5-semialdehyde + L-glutamate; N-succinyl-(2S,6S)-2,6-diaminopimelate + 2-oxoglutarate = (S)-2-succinylamino-6-oxoheptanedioate + L-glutamate
- ArgE, Acetylornithine deacetylase (COG0624; EC 3.5.1.16): AXYL_RS01925 (WP_013391143.1, 376 aa), AXYL_RS04265 (WP_013391592.1, 394 aa), AXYL_RS06420 (WP_013391979.1, 391 aa), AXYL_RS07575 (WP_013392205.1, 383 aa), AXYL_RS08145 (WP_013392318.1, 410 aa), AXYL_RS08150 (WP_013392319.1, 589 aa), AXYL_RS11940 (WP_013393044.1, 421 aa), AXYL_RS12485 (WP_013393153.1, 420 aa), AXYL_RS14530 (WP_013393559.1, 473 aa), AXYL_RS15360 (WP_013393726.1, 416 aa), AXYL_RS16880 (WP_013394035.1, 430 aa), AXYL_RS17500 (WP_041653866.1, 382 aa), AXYL_RS17515 (WP_013394162.1, 418 aa), AXYL_RS17765 (WP_013394216.1, 464 aa), AXYL_RS19015 (WP_013394474.1, 490 aa), AXYL_RS20130 (WP_013394698.1, 377 aa), AXYL_RS21910 (WP_013395051.1, 427 aa), AXYL_RS27255 (WP_013396109.1, 388 aa)
  N(2)-acetyl-L-ornithine + H2O = L-ornithine + acetate
- CarA, Carbamoylphosphate synthase small subunit (COG0505; EC 6.3.5.5): AXYL_RS24715 (WP_013395604.1, 384 aa)
  hydrogencarbonate + L-glutamine + 2 ATP + H2O = carbamoyl phosphate + L-glutamate + 2 ADP + phosphate + 2 H(+)
- CarB, Carbamoylphosphate synthase large subunit (COG0458; EC 6.3.5.5): AXYL_RS24710 (WP_013395603.1, 1079 aa)
  hydrogencarbonate + L-glutamine + 2 ATP + H2O = carbamoyl phosphate + L-glutamate + 2 ADP + phosphate + 2 H(+)
- ArgF, Ornithine carbamoyltransferase (COG0078; EC 2.1.3.3): AXYL_RS09805 (WP_041655333.1, 313 aa)
  carbamoyl phosphate + L-ornithine = L-citrulline + phosphate + H(+)
- ArgG, Argininosuccinate synthase (COG0137; EC 6.3.4.5): AXYL_RS09775 (WP_013392627.1, 446 aa)
  L-citrulline + L-aspartate + ATP = 2-(N(omega)-L-arginino)succinate + AMP + diphosphate + H(+)
- ArgH, Argininosuccinate lyase (COG0165; EC 4.3.2.1): AXYL_RS13190 (WP_013393292.1, 472 aa), AXYL_RS28450 (WP_013396345.1, 511 aa)
  2-(N(omega)-L-arginino)succinate = fumarate + L-arginine
